S-adenosyl-L-methionine biosynthesis in Lachnellula hyalina

Class: Amino-acid biosynthesis. Proteins placed by automatic annotation (unreviewed entries).

Sub-pathway: S-adenosyl-L-methionine from L-methionine
Step 1 of 1: methionine adenosyltransferase (EC 2.5.1.6). Genes: eth-1 (LHYA1_G004445, A0A8H8TY77)
  L-methionine + ATP + H2O = S-adenosyl-L-methionine + phosphate + diphosphate [RHEA:21080]

Not placed at a step:
Other members. Genes: mat2b (LHYA1_G002457, A0A8H8U2A1)
